Valine, leucine and isoleucine biosynthesis - Clavibacter nebraskensis
KEGG pathway cmc00290
Organism: Clavibacter nebraskensis (Prokaryotes > Bacteria > Actinomycetota > Clavibacter)
Projected from a reference pathway through KEGG orthologs, so not all of it need apply to this organism.
Class: Metabolism > Amino acid metabolism

Valine/isoleucine biosynthesis, pyruvate => valine / 2-oxobutanoate => isoleucine (module M00019, complete in this genome):
Step 1: Pyruvate => (S)-2-Acetolactate. (S)-2-Acetolactate + CO2 <=> 2 Pyruvate (R00226, EC 2.2.1.6). Catalysed by acetolactate synthase I/II/III large subunit: ilvB (CMN_01060); acetolactate synthase I/III small subunit: ilvH (CMN_01061).
Step 2: (S)-2-Acetolactate <=> 3-Hydroxy-3-methyl-2-oxobutanoic acid (R05071, EC 1.1.1.86). Catalysed by ketol-acid reductoisomerase: ilvC (CMN_01062).
Step 3: 3-Hydroxy-3-methyl-2-oxobutanoic acid <=> (R)-2,3-Dihydroxy-3-methylbutanoate. (R)-2,3-Dihydroxy-3-methylbutanoate + NADP+ <=> 3-Hydroxy-3-methyl-2-oxobutanoic acid + NADPH + H+ (R04440, EC 1.1.1.86). Catalysed by ketol-acid reductoisomerase: ilvC.
- Alternative to steps 2-3: (S)-2-Acetolactate => (R)-2,3-Dihydroxy-3-methylbutanoate. (R)-2,3-Dihydroxy-3-methylbutanoate + NADP+ <=> (S)-2-Acetolactate + NADPH + H+ (R04439, EC 1.1.1.86). Catalysed by ketol-acid reductoisomerase: ilvC.
Step 4: (R)-2,3-Dihydroxy-3-methylbutanoate => 3-Methyl-2-oxobutanoic acid. (R)-2,3-Dihydroxy-3-methylbutanoate <=> 3-Methyl-2-oxobutanoic acid + H2O (R04441, EC 4.2.1.9). Catalysed by dihydroxy-acid dehydratase: ilvD (CMN_01059).
Step 5: 3-Methyl-2-oxobutanoic acid => L-Valine. L-Valine + 2-Oxoglutarate <=> 3-Methyl-2-oxobutanoic acid + L-Glutamate (R01214, EC 2.6.1.42). Catalysed by branched-chain amino acid aminotransferase: ilvE (CMN_01071).
Step 6: New starting compound: 2-Oxobutanoate => (S)-2-Aceto-2-hydroxybutanoate. Pyruvate + 2-Oxobutanoate <=> (S)-2-Aceto-2-hydroxybutanoate + CO2 (R08648, EC 2.2.1.6). Catalysed by acetolactate synthase I/II/III large subunit: ilvB; acetolactate synthase I/III small subunit: ilvH.
Step 7: (S)-2-Aceto-2-hydroxybutanoate <=> (R)-3-Hydroxy-3-methyl-2-oxopentanoate (R05069, EC 1.1.1.86). Catalysed by ketol-acid reductoisomerase: ilvC.
Step 8: (R)-3-Hydroxy-3-methyl-2-oxopentanoate <=> (R)-2,3-Dihydroxy-3-methylpentanoate. (R)-2,3-Dihydroxy-3-methylpentanoate + NADP+ <=> (R)-3-Hydroxy-3-methyl-2-oxopentanoate + NADPH + H+ (R05068, EC 1.1.1.86). Catalysed by ketol-acid reductoisomerase: ilvC.
Step 9: (R)-2,3-Dihydroxy-3-methylpentanoate => (S)-3-Methyl-2-oxopentanoic acid. (R)-2,3-Dihydroxy-3-methylpentanoate <=> (S)-3-Methyl-2-oxopentanoic acid + H2O (R05070, EC 4.2.1.9). Catalysed by dihydroxy-acid dehydratase: ilvD.
Step 10: (S)-3-Methyl-2-oxopentanoic acid => L-Isoleucine. L-Isoleucine + 2-Oxoglutarate <=> (S)-3-Methyl-2-oxopentanoic acid + L-Glutamate (R02199, EC 2.6.1.42). Catalysed by branched-chain amino acid aminotransferase: ilvE.

Leucine biosynthesis, 2-oxoisovalerate => 2-oxoisocaproate (module M00432, complete in this genome):
Step 1: 3-Methyl-2-oxobutanoic acid + Acetyl-CoA => alpha-Isopropylmalate. alpha-Isopropylmalate + CoA <=> Acetyl-CoA + 3-Methyl-2-oxobutanoic acid + H2O (R01213, EC 2.3.3.13). Catalysed by 2-isopropylmalate synthase: leuA (CMN_01553).
Step 2: alpha-Isopropylmalate <=> (2R,3S)-3-Isopropylmalate. alpha-Isopropylmalate <=> 2-Isopropylmaleate + H2O (R03968, EC 4.2.1.33). Catalysed by 3-isopropylmalate/(R)-2-methylmalate dehydratase large subunit: leuC (CMN_01313); 3-isopropylmalate/(R)-2-methylmalate dehydratase small subunit: leuD (CMN_01314). Then: (2R,3S)-3-Isopropylmalate <=> 2-Isopropylmaleate + H2O (R04001, EC 4.2.1.33). Catalysed by 3-isopropylmalate/(R)-2-methylmalate dehydratase large subunit: leuC; 3-isopropylmalate/(R)-2-methylmalate dehydratase small subunit: leuD.
Step 3: (2R,3S)-3-Isopropylmalate => 4-Methyl-2-oxopentanoate. (2R,3S)-3-Isopropylmalate + NAD+ <=> (2S)-2-Isopropyl-3-oxosuccinate + NADH + H+ (R04426, EC 1.1.1.85). Catalysed by 3-isopropylmalate dehydrogenase: leuB (CMN_01070). Then: 4-Methyl-2-oxopentanoate + CO2 <=> (2S)-2-Isopropyl-3-oxosuccinate (R01652). Non-enzymatic.

Isoleucine biosynthesis, pyruvate => 2-oxobutanoate (module M00535, partly present):
Step 1: Pyruvate => (R)-2-Methylmalate. Reaction R07399. No gene is listed for this step.
Step 2: (R)-2-Methylmalate => 2-Methylmaleate. (R)-2-Methylmalate <=> 2-Methylmaleate + H2O (R03896, EC 4.2.1.35). Catalysed by 3-isopropylmalate/(R)-2-methylmalate dehydratase large subunit: leuC; 3-isopropylmalate/(R)-2-methylmalate dehydratase small subunit: leuD.
Step 3: 2-Methylmaleate => D-erythro-3-Methylmalate. 2-Methylmaleate + H2O <=> D-erythro-3-Methylmalate (R03898, EC 4.2.1.35). Catalysed by 3-isopropylmalate/(R)-2-methylmalate dehydratase large subunit: leuC; 3-isopropylmalate/(R)-2-methylmalate dehydratase small subunit: leuD.
Step 4: D-erythro-3-Methylmalate => 2-Oxobutanoate. 2-Oxobutanoate + CO2 + NADH + H+ <=> D-erythro-3-Methylmalate + NAD+ (R00994, EC 1.1.1.85). Catalysed by 3-isopropylmalate dehydrogenase: leuB.

Further reactions:
- L-Threonine => 2-Oxobutanoate. L-Threonine <=> 2-Oxobutanoate + Ammonia (R00996, EC 4.3.1.19). Catalysed by threonine dehydratase: ilvA (CMN_02220).
- L-Leucine <=> 4-Methyl-2-oxopentanoate. L-Leucine + 2-Oxoglutarate <=> 4-Methyl-2-oxopentanoate + L-Glutamate (R01090, EC 2.6.1.42). Catalysed by branched-chain amino acid aminotransferase: ilvE.

Modules complete in this genome:
- Valine/isoleucine biosynthesis, pyruvate => valine / 2-oxobutanoate => isoleucine (M00019)
- Isoleucine biosynthesis, threonine => 2-oxobutanoate => isoleucine (M00570)
- Leucine biosynthesis, 2-oxoisovalerate => 2-oxoisocaproate (M00432)
